Klebsiella quasipneumoniae N18-04101
====================================

Carbohydrate-active enzymes of this genome, by CAZy family (locus or protein name [GenBank protein]).
Taxonomy ID: 1463165
Lineage: cellular organisms; Bacteria; Pseudomonadati; Pseudomonadota; Gammaproteobacteria; Enterobacterales; Enterobacteriaceae; Klebsiella; Klebsiella pneumoniae complex
Glycoside Hydrolases (GH) in 71 proteins; GlycosylTransferases (GT) in 43 proteins; Polysaccharide Lyases (PL) in 1 proteins; Carbohydrate Esterases (CE) in 5 proteins; Carbohydrate-Binding Modules (CBM) in 12 proteins

GH1 (8): F3109_05365 (AscB) [QNC82972.1]; F3109_11405 [QNC84070.1]; F3109_08260 (AscB) [QNC83508.1]; F3109_04030 [QNC82721.1]; F3109_05275 [QNC82955.1]; F3109_06785 [QNC83232.1]; F3109_17630 [QNC85225.1]; F3109_04470 [QNC82803.1]
GH2 (3): F3109_03005 (EbgA) [QNC82532.1]; F3109_14185 [QNC84583.1]; F3109_13090 [QNC84379.1]
GH3 (3): F3109_16060 (NagZ) [QNC84930.1]; F3109_05855 [QNC83058.1]; F3109_08300 (BglX) [QNC83515.1]
GH4 (5): F3109_12700 [QNC84304.1]; F3109_14860 [QNC84709.1]; F3109_23610 (MelA) [QNC86325.1]; F3109_00415 [QNC82049.1]; F3109_00075 [QNC81987.1]
GH5+CBM35 (1): F3109_05270 [QNC82954.1]
GH8 (2): F3109_01090 (BcsZ) [QNC82172.1]; F3109_01050 [QNC82165.1]
GH13 (4): F3109_22925 (TreC) [QNC86202.1]; F3109_00825 [QNC82123.1]; F3109_12020 [QNC84185.1]; F3109_09060 (AmyA) [QNC83649.1]
GH18 (1): F3109_15025 [QNC84740.1]
GH19 (1): F3109_06730 [QNC83221.1]
GH23 (6): F3109_06255 (MltF) [QNC83130.1]; F3109_09670 (EmtA) [QNC83758.1]; F3109_26135 [QNC87013.1]; F3109_22005 (SltY) [QNC86031.1]; F3109_23895 [QNC86377.1]; F3109_03675 (MltC) [QNC86694.1]
GH23+CBM50+CBM50 (1): F3109_20860 (MltD) [QNC85821.1]
GH24 (4): F3109_15735 [QNC86832.1]; F3109_15310 [QNC84793.1]; F3109_03220 [QNC82572.1]; F3109_07300 [QNC83322.1]
GH31 (2): F3109_17605 [QNC85220.1]; F3109_00405 (YicI) [QNC82047.1]
GH32 (2): F3109_19385 [QNC85543.1]; F3109_04410 [QNC86701.1]
GH33 (1): F3109_12975 [QNC84358.1]
GH36 (1): F3109_25090 [QNC86581.1]
GH37 (2): F3109_09690 (TreA) [QNC83762.1]; F3109_01155 (TreF) [QNC82182.1]
GH39 (1): F3109_08655 [QNC86737.1]
GH42 (2): F3109_23095 [QNC86236.1]; F3109_19780 [QNC85617.1]
GH43 (1): F3109_21430 [QNC85922.1]
GH43+CBM91 (1): F3109_22695 [QNC86157.1]
GH53 (1): F3109_19785 [QNC85618.1]
GH63 (1): F3109_02980 [QNC82527.1]
GH77 (1): F3109_01555 (MalQ) [QNC82257.1]
GH102 (1): F3109_04815 (MltA) [QNC82867.1]
GH103 (1): F3109_05475 (MltB) [QNC82992.1]
GH105 (1): F3109_09215 [QNC83673.1]
GH108 (1): F3109_17385 [QNC85182.1]
GH127 (1): F3109_00800 [QNC82118.1]
GH186 (2): F3109_16265 (MdoG) [QNC86840.1]; F3109_11490 (MdoD) [QNC84086.1]
GHnc (4): F3109_26610 [QNC87102.1]; F3109_00830 [QNC82124.1]; F3109_14285 [QNC84602.1]; F3109_16105 (YceG) [QNC86838.1]
GT2 (10): F3109_01270 (ArnC) [QNC82204.1]; F3109_00620 [QNC82087.1]; F3109_01030 (BcsA) [QNC82161.1]; F3109_16260 (MdoH) [QNC84968.1]; F3109_01080 (BcsA) [QNC82171.1]; F3109_00610 [QNC82085.1]; F3109_00685 [QNC82097.1]; F3109_14155 [QNC84577.1]; F3109_20695 [QNC85791.1]; F3109_23565 (PgaC) [QNC86316.1]
GT4 (8): F3109_08715 [QNC83591.1]; F3109_00630 [QNC82089.1]; F3109_08630 [QNC83576.1]; F3109_20700 [QNC85792.1]; F3109_20705 [QNC85793.1]; F3109_08650 [QNC83580.1]; F3109_08625 [QNC83575.1]; F3109_00625 [QNC82088.1]
GT4+GT4 (1): F3109_08710 (WbdA) [QNC83590.1]
GT5 (1): F3109_01515 (GlgA) [QNC82249.1]
GT9 (5): F3109_00665 (RfaF) [QNC82093.1]; F3109_00645 (fragment) [QNC86671.1]; F3109_15175 [QNC84769.1]; F3109_00635 (RfaQ) [QNC82090.1]; F3109_00660 (RfaC) [QNC82092.1]
GT19 (1): F3109_21015 (LpxB) [QNC85843.1]
GT20 (1): F3109_09200 (OtsA) [QNC83670.1]
GT26 (1): F3109_24635 (RffM) [QNC86501.1]
GT28 (1): F3109_21530 (MurG) [QNC85942.1]
GT30 (1): F3109_00615 [QNC82086.1]
GT35 (3): F3109_01520 [QNC82250.1]; F3109_16590 (GlgP) [QNC85030.1]; F3109_01550 (MalP) [QNC82256.1]
GT51 (4): F3109_06405 (PbpC) [QNC83158.1]; F3109_21170 (MrcB) [QNC85873.1]; F3109_01650 (MrcA) [QNC82275.1]; F3109_02400 (MtgA) [QNC82417.1]
GT56 (1): F3109_24645 [QNC86503.1]
GT83 (1): F3109_01285 (ArnT) [QNC82207.1]
GT119 (2): F3109_21535 (FtsW) [QNC85943.1]; F3109_18555 (MrdB) [QNC85383.1]
GT120 (1): F3109_24640 (WzyE) [QNC86502.1]
GT121 (1): F3109_00650 [QNC86672.1]
PL22 (1): F3109_04385 [QNC82787.1]
CE4 (1): F3109_12265 (PuuE) [QNC84230.1]
CE4+GH153 (1): F3109_23560 (PgaB) [QNC86315.1]
CE8 (1): F3109_17935 [QNC85284.1]
CE9 (1): F3109_18395 (NagA) [QNC85359.1]
CE11 (1): F3109_21500 (LpxC) [QNC85936.1]
CBM34+GH13 (1): F3109_20230 (MalZ) [QNC85705.1]
CBM41+CBM48+GH13 (1): F3109_21185 (PulA) [QNC85876.1]
CBM48+GH13 (2): F3109_01500 (GlgB) [QNC82246.1]; F3109_01505 (GlgX) [QNC82247.1]
CBM50 (4): F3109_04100 [QNC82734.1]; F3109_09305 (MepM) [QNC83691.1]; F3109_12595 (LysM) [QNC84288.1]; F3109_05125 (NlpD) [QNC82926.1]